Pathway: Folate biosynthesis - Paracoccidioides brasiliensis
KEGG pathway pbn00790
Organism: Paracoccidioides brasiliensis (Eukaryotes > Fungi > Ascomycetes > Eurotiomycetes)
Projected from a reference pathway through KEGG orthologs, so not all of it need apply to this organism.
Class: Metabolism > Metabolism of cofactors and vitamins

Tetrahydrofolate biosynthesis, GTP => THF (module M00126, partly present):
1. GTP => Formamidopyrimidine nucleoside triphosphate. GTP + H2O <=> Formamidopyrimidine nucleoside triphosphate (R00428, EC 3.5.4.16). Catalysed by GTP cyclohydrolase IA: PADG_07573.
2. Formamidopyrimidine nucleoside triphosphate => 2,5-Diaminopyrimidine nucleoside triphosphate. Formamidopyrimidine nucleoside triphosphate + H2O <=> 2,5-Diaminopyrimidine nucleoside triphosphate + Formate (R05046, EC 3.5.4.16). Catalysed by GTP cyclohydrolase IA: PADG_07573.
3. 2,5-Diaminopyrimidine nucleoside triphosphate <=> 2,5-Diamino-6-(5'-triphosphoryl-3',4'-trihydroxy-2'-oxopentyl)-amino-4-oxopyrimidine (R05048, EC 3.5.4.16). Catalysed by GTP cyclohydrolase IA: PADG_07573.
4. 2,5-Diamino-6-(5'-triphosphoryl-3',4'-trihydroxy-2'-oxopentyl)-amino-4-oxopyrimidine => 7,8-Dihydroneopterin 3'-triphosphate. 7,8-Dihydroneopterin 3'-triphosphate + H2O <=> 2,5-Diamino-6-(5'-triphosphoryl-3',4'-trihydroxy-2'-oxopentyl)-amino-4-oxopyrimidine (R04639, EC 3.5.4.16). Catalysed by GTP cyclohydrolase IA: PADG_07573.
5. 7,8-Dihydroneopterin 3'-triphosphate => Dihydroneopterin phosphate. Reaction R04638. No gene is listed for this step.
6. Dihydroneopterin phosphate => 7,8-Dihydroneopterin. Reaction R04621. No gene is listed for this step.
* Alternative to steps 5-6: 7,8-Dihydroneopterin 3'-triphosphate => 7,8-Dihydroneopterin. 7,8-Dihydroneopterin 3'-triphosphate + 3 H2O <=> 7,8-Dihydroneopterin + 3 Orthophosphate (R04620, EC 3.1.3.1). Catalysed by alkaline phosphatase: PADG_11766; alkaline phosphatase D: PADG_07942, PADG_05640, PADG_12307.
7. 7,8-Dihydroneopterin => 6-(Hydroxymethyl)-7,8-dihydropterin. Reaction R03504. No gene is listed for this step.
8. 6-(Hydroxymethyl)-7,8-dihydropterin => 6-Hydroxymethyl-7,8-dihydropterin diphosphate. ATP + 6-(Hydroxymethyl)-7,8-dihydropterin <=> AMP + 6-Hydroxymethyl-7,8-dihydropterin diphosphate (R03503, EC 2.7.6.3). Catalysed by 2-amino-4-hydroxy-6-hydroxymethyldihydropteridine diphosphokinase / dihydropteroate synthase: PADG_00443.
9. From the product of step 7: 6-(Hydroxymethyl)-7,8-dihydropterin => Dihydropteroate. 6-(Hydroxymethyl)-7,8-dihydropterin + 4-Aminobenzoate <=> Dihydropteroate + H2O (R03066, EC 2.5.1.15). Catalysed by 2-amino-4-hydroxy-6-hydroxymethyldihydropteridine diphosphokinase / dihydropteroate synthase: PADG_00443.
10. From the product of step 8: 6-Hydroxymethyl-7,8-dihydropterin diphosphate => Dihydropteroate. 6-Hydroxymethyl-7,8-dihydropterin diphosphate + 4-Aminobenzoate <=> Diphosphate + Dihydropteroate (R03067, EC 2.5.1.15). Catalysed by 2-amino-4-hydroxy-6-hydroxymethyldihydropteridine diphosphokinase / dihydropteroate synthase: PADG_00443.
11. Dihydropteroate => Dihydrofolate. ATP + Dihydropteroate + L-Glutamate <=> ADP + Orthophosphate + Dihydrofolate (R02237, EC 6.3.2.12, 6.3.2.17). Catalysed by folylpolyglutamate synthase: PADG_11122, PADG_11535; dihydrofolate synthase: PADG_04506.
12. Dihydrofolate <=> Tetrahydrofolate. Tetrahydrofolate + NAD+ <=> Dihydrofolate + NADH + H+ (R00936, EC 1.5.1.3). Catalysed by dihydrofolate reductase: PADG_08674. Alternatively: Tetrahydrofolate + NADP+ <=> Dihydrofolate + NADPH + H+ (R00939, EC 1.5.1.3). Catalysed by dihydrofolate reductase: PADG_08674.

Molybdenum cofactor biosynthesis, GTP => molybdenum cofactor (module M00880, partly present):
1. GTP => (8S)-3',8-Cyclo-7,8-dihydroguanosine 5'-triphosphate. GTP + S-Adenosyl-L-methionine + Reduced acceptor <=> (8S)-3',8-Cyclo-7,8-dihydroguanosine 5'-triphosphate + 5'-Deoxyadenosine + L-Methionine + Acceptor (R09394, EC 4.1.99.22). Catalysed by GTP 3',8-cyclase: PADG_06595.
2. (8S)-3',8-Cyclo-7,8-dihydroguanosine 5'-triphosphate => Precursor Z. Reaction R11372. No gene is listed for this step.
3. Precursor Z => Molybdopterin. Precursor Z + 2 Thiocarboxy-[sulfur-carrier protein] <=> Molybdopterin + 2 Sulfur-carrier protein (R09395, EC 2.8.1.12). Catalysed by molybdopterin synthase catalytic subunit: PADG_01126.
4. Molybdopterin => Adenylated molybdopterin. ATP + Molybdopterin <=> Diphosphate + Adenylated molybdopterin (R09726, EC 2.7.7.75). Catalysed by gephyrin: PADG_03390.
5. Adenylated molybdopterin => Molybdoenzyme molybdenum cofactor. Adenylated molybdopterin + Molybdate <=> Molybdoenzyme molybdenum cofactor + AMP + H2O (R09735, EC 2.10.1.1). Catalysed by gephyrin: PADG_03390.

Further reactions:
* GTP => 2,5-Diamino-6-(5-phospho-D-ribosylamino)pyrimidin-4(3H)-one. GTP + 4 H2O <=> Formate + 2,5-Diamino-6-(5-phospho-D-ribosylamino)pyrimidin-4(3H)-one + 2 Orthophosphate (R00425, EC 3.5.4.25). Catalysed by GTP cyclohydrolase II: PADG_02130.
* 4-(beta-D-Ribofuranosyl)aniline 5'-phosphate + 6-Hydroxymethyl-7,8-dihydropterin diphosphate => N-[(7,8-Dihydropterin-6-yl)methyl]-4-(beta-D-ribofuranosyl)aniline 5'-phosphate. 6-Hydroxymethyl-7,8-dihydropterin diphosphate + 4-(beta-D-Ribofuranosyl)aniline 5'-phosphate <=> N-[(7,8-Dihydropterin-6-yl)methyl]-4-(beta-D-ribofuranosyl)aniline 5'-phosphate + Diphosphate (R10339, EC 2.5.1.105). Catalysed by 7,8-dihydropterin-6-yl-methyl-4-(beta-D-ribofuranosyl)aminobenzene 5'-phosphate synthase: PADG_00348.
* Dihydrofolate <=> Folate. Dihydrofolate + NAD+ <=> Folate + NADH + H+ (R02235, EC 1.5.1.3). Catalysed by dihydrofolate reductase: PADG_08674.
* Folate => Tetrahydrofolate. Tetrahydrofolate + 2 NAD+ <=> Folate + 2 NADH + 2 H+ (R00937, EC 1.5.1.3). Catalysed by dihydrofolate reductase: PADG_08674.
* Tetrahydrofolate <=> THF-L-glutamate. ATP + Tetrahydrofolate + L-Glutamate <=> ADP + Orthophosphate + THF-L-glutamate (R00942, EC 6.3.2.17). Catalysed by folylpolyglutamate synthase: PADG_11122, PADG_11535.
* Folate => Tetrahydrofolate. Tetrahydrofolate + 2 NADP+ <=> Folate + 2 NADPH + 2 H+ (R00940, EC 1.5.1.3). Catalysed by dihydrofolate reductase: PADG_08674.
* Dihydrofolate <=> Folate. Dihydrofolate + NADP+ <=> Folate + NADPH + H+ (R02236, EC 1.5.1.3). Catalysed by dihydrofolate reductase: PADG_08674.
* 7,8-Dihydrobiopterin => Tetrahydrobiopterin. Tetrahydrobiopterin + NADP+ <=> 7,8-Dihydrobiopterin + NADPH + H+ (R11765, EC 1.5.1.3). Catalysed by dihydrofolate reductase: PADG_08674.
* Molybdoenzyme molybdenum cofactor => Thio-molybdenum cofactor. Molybdoenzyme molybdenum cofactor + L-Cysteine + Reduced acceptor + H+ <=> Thio-molybdenum cofactor + L-Alanine + H2O + Acceptor (R11583, EC 2.8.1.9). Catalysed by molybdenum cofactor sulfurtransferase: PADG_03145, PADG_00444.
* Chorismate => 4-Amino-4-deoxychorismate. Chorismate + L-Glutamine <=> 4-Amino-4-deoxychorismate + L-Glutamate (R01716, EC 2.6.1.85). Catalysed by para-aminobenzoate synthetase: PADG_06285.
* 4-Amino-4-deoxychorismate => 4-Aminobenzoate. 4-Amino-4-deoxychorismate <=> 4-Aminobenzoate + Pyruvate (R05553, EC 4.1.3.38). Catalysed by 4-amino-4-deoxychorismate lyase: PADG_06440, PADG_06436.
* THF-polyglutamate <=> THF-polyglutamate. ATP + THF-polyglutamate(n) + L-Glutamate <=> ADP + Orthophosphate + THF-polyglutamate(n+1) (R04241, EC 6.3.2.17). Catalysed by folylpolyglutamate synthase: PADG_11122, PADG_11535.
